Agmatine biosynthesis in Marinobacter lutaoensis

Class: Amine and polyamine biosynthesis. Proteins placed by automatic annotation (unreviewed entries).

Sub-pathway: agmatine from L-arginine
Step 1 of 1: arginine decarboxylase (EC 4.1.1.19). Genes: speA (BTO32_03160, A0A1V2DWH8)
  L-arginine + H(+) = agmatine + CO2 [RHEA:17641]
